# Two-component system - Bacillaceae bacterium IKA-2
KEGG pathway bbam02020
Organism: Bacillaceae bacterium IKA-2 (Prokaryotes > Bacteria > Bacilli > unclassified Bacillaceae)
Derived from the reference map by orthology, which does not show that the pathway is active here.
Only part of this genome's gene assignments is listed here.
Class: Environmental Information Processing > Signal transduction

[Interactions and regulation (reference wiring, genes placed by orthology)]
walK activates yycF by phosphorylation.
(S)-Malate is linked to dcuS (relation type not given).

[Genes]
glsA (RJD24_14160): glutaminase [K01425; EC 3.5.1.2]
wecB (RJD24_19870): UDP-N-acetylglucosamine 2-epimerase (non-hydrolysing) [K01791; EC 5.1.3.14]
glnA (RJD24_12910): glutamine synthetase [K01915; EC 6.3.1.2]
RJD24_16155: short-chain fatty acid transporter [K02106]
dnaA (RJD24_01385): chromosomal replication initiator protein [K02313]
flgM (RJD24_19530): negative regulator of flagellin synthesis FlgM [K02398]
RJD24_19310: flagellin [K02406]
RJD24_19495: flagellin [K02406]
motP (RJD24_16730): chemotaxis protein MotA [K02556]
RJD24_00310: Flp family type IVb pilin [K02651]
rpoN (RJD24_19225): RNA polymerase sigma-54 factor [K03092]
RJD24_15560: chemotaxis protein CheA [K03407; EC 2.7.13.3]
csrA (RJD24_19500): carbon storage regulator [K03563]
walK (RJD24_01575): two-component system, OmpR family, sensor histidine kinase VicK [K07652; EC 2.7.13.3]
yycF (RJD24_01570): two-component system, OmpR family, response regulator VicR [K07668]
RJD24_11280: response regulator transcription factor [K07693]
spo0A (RJD24_05160): two-component system, response regulator, stage 0 sporulation protein A [K07699]
ccmA (RJD24_01235): sodium transport system ATP-binding protein [K09697; EC 7.2.2.4]
dcuS (RJD24_10965): two-component system, CitB family, sensor histidine kinase MalK [K11614; EC 2.7.13.3]
liaF (RJD24_20515): lia operon protein LiaF [K11622]
RJD24_09095: TRAP transporter small permease [K11689]
RJD24_17785: TRAP transporter small permease [K11689]
RJD24_17905: TRAP transporter small permease [K11689]
RJD24_17930: TRAP transporter small permease [K11689]
RJD24_05460: low molecular weight protein-tyrosine-phosphatase [K25307; EC 3.1.3.48]
